# Tryptophan metabolism - Pasteurella multocida ATCC 43137
KEGG pathway pmul00380
Organism: Pasteurella multocida ATCC 43137 (Prokaryotes > Bacteria > other Gammaproteobacteria > Pasteurella)
Genes are placed on KEGG's reference pathway by orthology. The organism may not use every step.
Class: Metabolism > Amino acid metabolism

Reactions
  L-Formylkynurenine => L-Kynurenine. L-Formylkynurenine + H2O <=> Formate + L-Kynurenine (R01959, EC 3.5.1.9). Catalysed by arylformamidase: DR93_721, DR93_195.
  L-Tryptophan => Indole. L-Tryptophan + H2O <=> Indole + Pyruvate + Ammonia (R00673, EC 4.1.99.1). Catalysed by tryptophanase: tnaA (DR93_274).
  3-Hydroxyanthranilate => Cinnavalininate. 2 3-Hydroxyanthranilate + 4 Oxygen <=> Cinnavalininate + 2 Superoxide + 2 Hydrogen peroxide + 2 H+ (R02670, EC 1.11.1.6). Catalysed by catalase: katA (DR93_2046).
  Formylanthranilate => Anthranilate. Formylanthranilate + H2O <=> Formate + Anthranilate (R00988, EC 3.5.1.9). Catalysed by arylformamidase: DR93_721, DR93_195.
  2-Oxoadipate => Glutaryl-CoA. 2-Oxoadipate + CoA + NAD+ <=> Glutaryl-CoA + CO2 + NADH + H+ (R01933, EC 1.2.1.-). Catalysed by dihydrolipoyl dehydrogenase: lpdA (DR93_1734); 2-oxoglutarate dehydrogenase E2 component (dihydrolipoamide succinyltransferase): sucB (DR93_1782).
  5-Hydroxy-N-formylkynurenine => 5-Hydroxykynurenine. 5-Hydroxy-N-formylkynurenine + H2O <=> 5-Hydroxykynurenine + Formate (R04911, EC 3.5.1.9). Catalysed by arylformamidase: DR93_721, DR93_195.
